gallate degradation III (anaerobic) in Roseitalea porphyridii
Subsystem of Roseitalea-porphyridii (paromita98/RECONSTRUCTION-OF-GENOME-SCALE-METABOLIC-MODEL), a genome-scale metabolic model of Roseitalea porphyridii. It holds 14 reactions and 3 genes.

1. (3R)-3-Hydroxybutanoyl-CoA hydro-lyase (rxn02168_c0), EC 4.2.1.150
   (R)-3-Hydroxybutanoyl-CoA <-> H2O + Crotonyl-CoA  (cytosol)

2. (S)-3-Hydroxybutanoyl-CoA hydro-lyase (rxn02167_c0), EC 4.2.1.150
   (S)-3-Hydroxybutyryl-CoA <-> H2O + Crotonyl-CoA  (cytosol)

3. rxn03874 (rxn03874_c0), EC 4.2.1.150
   H2O + H+ + Crotonyl-CoA <-> 3-Hydroxybutanoyl-CoA  (cytosol)

4. Butyryl-CoA dehydrogenase (Etf complex) (rxn90001_c0), EC 1.3.1.109
   2 NADH + Crotonyl-CoA + 2 Oxidizedferredoxin -> 2 NAD + Butyryl-CoA + 2 Reducedferredoxin  (cytosol)
   Genes: NZ_CP036532_1_2099813_2098671 or NZ_CP036532_1_902110_903243

5. Butanoyl-CoA:acetate CoA-transferase (rxn00875_c0), EC 2.8.3.8
   Acetate + Butyryl-CoA <-> Acetyl-CoA + Butyrate  (cytosol)

6. acetyl-CoA:phosphate acetyltransferase (rxn00173_c0), EC 2.3.1.8
   Phosphate + Acetyl-CoA <-> CoA + Acetylphosphate  (cytosol)

7. ATP:acetate phosphotransferase (rxn00225_c0), EC 2.7.2.15, 2.7.2.1
   ATP + Acetate <-> ADP + Acetylphosphate  (cytosol)
   Genes: NZ_CP036532_1_2401420_2402550

8. Acetoacetyl-CoA:acetate CoA-transferase (rxn00990_c0), EC 2.8.3.8
   Acetate + Acetoacetyl-CoA <-> Acetyl-CoA + Acetoacetate  (cytosol)

9. 3-hydroxy-5-oxohexanoyl-CoA:acetate CoA-transferase (rxn07623_c0), EC 2.8.3.8
   H+ + Acetyl-CoA + 3-Hydroxy-5-oxohexanoate <-> Acetate + 3-Hydroxy-5-oxohexanoyl-CoA  (cytosol)

10. Acyl-CoA:acetate CoA-transferase (rxn05833_c0), EC 2.8.3.8
   Acetate + Acyl-CoA -> H+ + Acetyl-CoA + Alkanate  (cytosol)

11. rxn07624 (rxn07624_c0), EC 2.3.1.-
   CoA + 3-Hydroxy-5-oxohexanoyl-CoA <-> H+ + Acetyl-CoA + (S)-3-Hydroxybutyryl-CoA  (cytosol)

12. Acetyl-CoA:hexanoate-CoA transferase (rxn08733_c0), EC 2.8.3.8
   Acetyl-CoA + Hexanoate <-> Acetate + Hexanoyl-CoA  (cytosol)

13. dihydrophloroglucinol:NADP+ oxidoreductase (rxn03619_c0), EC 1.3.1.57
   NADP + Dihydrophloroglucinol <-> H+ + NADPH + Phloroglucinol  (cytosol)

14. rxn07622 (rxn07622_c0), EC 3.7.1.-
   H2O + Dihydrophloroglucinol -> H+ + 3-Hydroxy-5-oxohexanoate  (cytosol)